Hexose metabolism in Bos indicus

Class: Carbohydrate metabolism. Proteins placed by automatic annotation (unreviewed entries).

Member: aldose 1-epimerase (EC 5.1.3.3). Genes: GALM (A0A6P5CIU5)
  alpha-D-glucose = beta-D-glucose [RHEA:10264]
  alpha-D-galactose = beta-D-galactose [RHEA:28675]
Member: hexokinase (EC 2.7.1.1); glucokinase (EC 2.7.1.2). Genes: GCK (A0A6P5BQW4), HK3 (A0A6P5C3S5)
  D-glucose + ATP = D-glucose 6-phosphate + ADP + H(+) [RHEA:17825]
  a D-hexose + ATP = a D-hexose 6-phosphate + ADP + H(+) [RHEA:22740]
Member: hexokinase (EC 2.7.1.1); glucokinase (EC 2.7.1.2). Genes: HK2 (A0A6P5CIW8)
  D-glucose + ATP = D-glucose 6-phosphate + ADP + H(+) [RHEA:17825]
  a D-hexose + ATP = a D-hexose 6-phosphate + ADP + H(+) [RHEA:22740]
  D-fructose + ATP = D-fructose 6-phosphate + ADP + H(+) [RHEA:16125]
